Organism: Medicago truncatula
Source: MapMan bin assignment (PLAZA 5.0)

Genes assigned to this bin (1):
- Medtr3g070390

MapMan bin: Protein translocation > nucleus > nucleocytoplasmic transport > nuclear pore complex (NPC) > linker subcomplex > scaffold nucleoporin (NUP88)
Identifier: 23.5.1.1.3.2
Parent bin: Protein translocation > nucleus > nucleocytoplasmic transport > nuclear pore complex (NPC) > linker subcomplex
